Organism: Homo sapiens
Evidence: text mining, prediction, high-throughput screens or automatic expansion of pathway diagrams; not curated as such by hand

Text-mined or predicted regulation:
- Transcription factors without a cited paper, each regulates transcription of [this gene product]: CTBP2, REST, SUZ12 [ENCODE]

Target: hsa-miR-124-5p
Identifier: MIMAT0004591